Cholesterol biosynthesis in Latimeria chalumnae

Class: Steroid biosynthesis. Proteins placed by automatic annotation (unreviewed entries).

Member: Delta(14)-sterol reductase (EC 1.3.1.70). Genes: ENSLACG00000007192.1 (H3AEQ2)
  4,4-dimethyl-5alpha-cholesta-8,24-dien-3beta-ol + NADP(+) = 4,4-dimethyl-5alpha-cholesta-8,14,24-trien-3beta-ol + NADPH + H(+) [RHEA:18561]
Member: Delta(14)-sterol reductase (EC 1.3.1.70). Genes: LBR (H3AXM7)
  4,4-dimethyl-5alpha-cholesta-8,24-dien-3beta-ol + NADP(+) = 4,4-dimethyl-5alpha-cholesta-8,14,24-trien-3beta-ol + NADPH + H(+) [RHEA:18561]
  4,4-dimethyl-8,14-cholestadien-3beta-ol + NADPH + H(+) = 4,4-dimethyl-5alpha-cholest-8-en-3beta-ol + NADP(+) [RHEA:46812]
  5alpha-cholest-8,14-dien-3beta-ol + NADPH + H(+) = 5alpha-cholest-8-en-3beta-ol + NADP(+) [RHEA:46456]
Member: diphosphomevalonate decarboxylase (EC 4.1.1.33). Genes: MVDA (H3ABU7)
  (R)-5-diphosphomevalonate + ATP = isopentenyl diphosphate + ADP + CO2 + phosphate [RHEA:23732]
Member: 7-dehydrocholesterol reductase (EC 1.3.1.21). Genes: DHCR7 (H3B7I4)
  cholesterol + NADP(+) = 7-dehydrocholesterol + NADPH + H(+) [RHEA:23984]
  7-dehydrodesmosterol + NADPH + H(+) = desmosterol + NADP(+) [RHEA:46740]
Member: Delta(14)-sterol reductase (EC 1.3.1.70). Genes: LBR (H3AXM8)
  4,4-dimethyl-8,14-cholestadien-3beta-ol + NADPH + H(+) = 4,4-dimethyl-5alpha-cholest-8-en-3beta-ol + NADP(+) [RHEA:46812]
  4,4-dimethyl-5alpha-cholesta-8,24-dien-3beta-ol + NADP(+) = 4,4-dimethyl-5alpha-cholesta-8,14,24-trien-3beta-ol + NADPH + H(+) [RHEA:18561]
  5alpha-cholest-8,14-dien-3beta-ol + NADPH + H(+) = 5alpha-cholest-8-en-3beta-ol + NADP(+) [RHEA:46456]
